Phenylpropanoid biosynthesis - Gossypium hirsutum (upland cotton)
KEGG pathway ghi00940
Organism: Gossypium hirsutum (upland cotton) (Eukaryotes > Plants > Eudicots > Mallow family)
The steps and any description are KEGG's general ones. This genome's genes are matched to them by orthology.
Class: Metabolism > Biosynthesis of other secondary metabolites

Phenylpropanoids are a group of plant secondary metabolites derived from phenylalanine and having a wide variety of functions both as structural and signaling molecules. Phenylalanine is first converted to cinnamic acid by deamination. It is followed by hydroxylation and frequent methylation to generate coumaric acid and other acids with a phenylpropane (C6-C3) unit. Reduction of the CoA-activated carboxyl groups of these acids results in the corresponding aldehydes and alcohols. The alcohols are called monolignols, the starting compounds for biosynthesis of lignin.

Monolignol biosynthesis, phenylalanine/tyrosine => monolignol (module M00039, complete in this genome):
1) L-Phenylalanine => trans-Cinnamate. L-Phenylalanine <=> trans-Cinnamate + Ammonia (R00697, EC 4.3.1.24). Catalysed by phenylalanine ammonia-lyase: 107891138, 107897711, 107898808, 107899351, 107901087, 107905303, 107915817, 107937172, 107944640, 107947805, 107948312, 121203612, 121206206.
2) trans-Cinnamate => 4-Coumarate. trans-Cinnamate + [Reduced NADPH---hemoprotein reductase] + Oxygen <=> 4-Coumarate + [Oxidized NADPH---hemoprotein reductase] + H2O (R02253, EC 1.14.14.91). Catalysed by trans-cinnamate 4-monooxygenase: 107896573, 107913579, 107916264, 107936045, 107957678.
3) New starting compound: L-Tyrosine => 4-Coumarate. Reaction R00737. No gene is listed for this step.
4) 4-Coumarate => p-Coumaroyl-CoA. ATP + 4-Coumarate + CoA <=> AMP + Diphosphate + p-Coumaroyl-CoA (R01616, EC 6.2.1.12). Catalysed by 4-coumarate--CoA ligase: 107886731, 107888070, 107891158, 107897473, 107906026, 107907481, 107908281, 107912089, 107913823, 107921605, 107924212, 107924716, 107927147, 107927154, 107931451, 107936009, 107938562, 107941372, 107942427, 107950562, 107958337, 107963914, 121219323, 121229197.
5) p-Coumaroyl-CoA => 4-Hydroxycinnamyl aldehyde. 4-Hydroxycinnamyl aldehyde + CoA + NADP+ <=> p-Coumaroyl-CoA + NADPH + H+ (R01615, EC 1.2.1.44). Catalysed by cinnamoyl-CoA reductase: 107906426, 107958455.
6) 4-Hydroxycinnamyl aldehyde => 4-Coumaryl alcohol. 4-Hydroxycinnamyl aldehyde + NADPH + H+ <=> 4-Coumaryl alcohol + NADP+ (R07437, EC 1.1.1.195). Catalysed by cinnamyl-alcohol dehydrogenase: 107905535, 107925008, 107929599, 107935005, 107938254, 107950586, 107953373, 107958204, 107959681, 121202969; cinnamyl-alcohol dehydrogenase: 107894114, 107902054, 107910610, 107930381, 107951045.
7) From the product of step 4: p-Coumaroyl-CoA => 4-Coumaroylshikimate. p-Coumaroyl-CoA + Shikimate <=> CoA + 4-Coumaroylshikimate (R02416, EC 2.3.1.133). Catalysed by shikimate O-hydroxycinnamoyltransferase: 107896899, 107902811, 107903267, 107906402, 107906898, 107914559, 107914646, 107956839, 107960291, 107960292, 107960294, 107960305, 107961082, 107961085, 107961088, 121202882, 121217577, 121229330, 121230833, 121230841.
8) 4-Coumaroylshikimate => 5-O-Caffeoylshikimic acid. 4-Coumaroylshikimate + [Reduced NADPH---hemoprotein reductase] + Oxygen <=> 5-O-Caffeoylshikimic acid + [Oxidized NADPH---hemoprotein reductase] + H2O (R06582, EC 1.14.14.96). Catalysed by 5-O-(4-coumaroyl)-D-quinate 3'-monooxygenase: 107920919, 107935532, 107950342, 121229624.
9) 5-O-Caffeoylshikimic acid => Caffeoyl-CoA. 5-O-Caffeoylshikimic acid + CoA <=> Caffeoyl-CoA + Shikimate (R07433, EC 2.3.1.133). Catalysed by shikimate O-hydroxycinnamoyltransferase: 107896899, 107902811, 107903267, 107906402, 107906898, 107914559, 107914646, 107956839, 107960291, 107960292, 107960294, 107960305, 107961082, 107961085, 107961088, 121202882, 121217577, 121229330, 121230833, 121230841.
10) Caffeoyl-CoA => Feruloyl-CoA. S-Adenosyl-L-methionine + Caffeoyl-CoA <=> S-Adenosyl-L-homocysteine + Feruloyl-CoA (R01942, EC 2.1.1.104). Catalysed by caffeoyl-CoA O-methyltransferase: 107894281, 107894282, 107898325, 107898327, 107901135, 107932849, 107933364, 107938099, 107940192, 107943854, 107945134, 107953385, 107962681.
11) Feruloyl-CoA => Coniferyl aldehyde. Coniferyl aldehyde + CoA + NADP+ <=> Feruloyl-CoA + NADPH + H+ (R02193, EC 1.2.1.44). Catalysed by cinnamoyl-CoA reductase: 107906426, 107958455.
12) Coniferyl aldehyde => Coniferyl alcohol. Coniferyl alcohol + NADP+ <=> Coniferyl aldehyde + NADPH + H+ (R02593, EC 1.1.1.195). Catalysed by cinnamyl-alcohol dehydrogenase: 107905535, 107925008, 107929599, 107935005, 107938254, 107950586, 107953373, 107958204, 107959681, 121202969; cinnamyl-alcohol dehydrogenase: 107894114, 107902054, 107910610, 107930381, 107951045.
13) From the product of step 11: Coniferyl aldehyde => 5-Hydroxyconiferaldehyde. Coniferyl aldehyde + NADPH + H+ + Oxygen <=> 5-Hydroxyconiferaldehyde + NADP+ + H2O (R06572, EC 1.14.13.-). Catalysed by ferulate-5-hydroxylase: 107910902, 107913025, 107913532, 107918995, 107924732, 121223820.
14) 5-Hydroxyconiferaldehyde => Sinapoyl aldehyde. 5-Hydroxyconiferaldehyde + S-Adenosyl-L-methionine <=> Sinapoyl aldehyde + S-Adenosyl-L-homocysteine (R06576, EC 2.1.1.68). Catalysed by caffeic acid 3-O-methyltransferase / acetylserotonin O-methyltransferase / flavone 3'-O-methyltransferase: 107889315, 107889317, 107891421, 107893152, 107895385, 107895907, 107909353, 107915194, 107915880, 107922183, 107929569, 107929578, 107929579, 107929580, 107936289, 107936296, 107937281, 107937285, 107939017, 107940407, 107940417, 107947186, 107948794, 121203455, 121222500, 121224358.
15) Sinapoyl aldehyde => Sinapyl alcohol. Sinapyl alcohol + NADP+ <=> Sinapoyl aldehyde + NADPH + H+ (R03918, EC 1.1.1.195). Catalysed by cinnamyl-alcohol dehydrogenase: 107905535, 107925008, 107929599, 107935005, 107938254, 107950586, 107953373, 107958204, 107959681, 121202969; cinnamyl-alcohol dehydrogenase: 107894114, 107902054, 107910610, 107930381, 107951045.

Further reactions:
* trans-Cinnamate => Cinnamoyl-CoA. ATP + trans-Cinnamate + CoA <=> AMP + Diphosphate + Cinnamoyl-CoA (R02255, EC 6.2.1.12). Catalysed by 4-coumarate--CoA ligase: 107886731, 107888070, 107891158, 107897473, 107906026, 107907481, 107908281, 107912089, 107913823, 107921605, 107924212, 107924716, 107927147, 107927154, 107931451, 107936009, 107938562, 107941372, 107942427, 107950562, 107958337, 107963914, 121219323, 121229197.
* Cinnamoyl-CoA => Cinnamaldehyde. Cinnamaldehyde + CoA + NADP+ <=> Cinnamoyl-CoA + NADPH + H+ (R02506, EC 1.2.1.44). Catalysed by cinnamoyl-CoA reductase: 107906426, 107958455.
* Cinnamoyl-CoA => p-Coumaroyl-CoA. Cinnamoyl-CoA + [Reduced NADPH---hemoprotein reductase] + Oxygen <=> p-Coumaroyl-CoA + [Oxidized NADPH---hemoprotein reductase] + H2O (R08815, EC 1.14.14.91). Catalysed by trans-cinnamate 4-monooxygenase: 107896573, 107913579, 107916264, 107936045, 107957678.
* p-Coumaroyl-CoA => p-Coumaroyl quinic acid. p-Coumaroyl-CoA + Quinate <=> CoA + p-Coumaroyl quinic acid (R07432, EC 2.3.1.133). Catalysed by shikimate O-hydroxycinnamoyltransferase: 107896899, 107902811, 107903267, 107906402, 107906898, 107914559, 107914646, 107956839, 107960291, 107960292, 107960294, 107960305, 107961082, 107961085, 107961088, 121202882, 121217577, 121229330, 121230833, 121230841.
* p-Coumaroyl quinic acid => Chlorogenate. p-Coumaroyl quinic acid + [Reduced NADPH---hemoprotein reductase] + Oxygen <=> Chlorogenate + [Oxidized NADPH---hemoprotein reductase] + H2O (R04342, EC 1.14.14.96). Catalysed by 5-O-(4-coumaroyl)-D-quinate 3'-monooxygenase: 107920919, 107935532, 107950342, 121229624.
* Chlorogenate => Caffeoyl-CoA. Caffeoyl-CoA + Quinate <=> CoA + Chlorogenate (R01945, EC 2.3.1.133). Catalysed by shikimate O-hydroxycinnamoyltransferase: 107896899, 107902811, 107903267, 107906402, 107906898, 107914559, 107914646, 107956839, 107960291, 107960292, 107960294, 107960305, 107961082, 107961085, 107961088, 121202882, 121217577, 121229330, 121230833, 121230841.
* Caffeoyl-CoA => Caffeic aldehyde. Caffeic aldehyde + CoA + NADP+ <=> Caffeoyl-CoA + NADPH + H+ (R01941, EC 1.2.1.44). Catalysed by cinnamoyl-CoA reductase: 107906426, 107958455.
* Caffeic aldehyde => Caffeyl alcohol. Caffeic aldehyde + NADPH + H+ <=> Caffeyl alcohol + NADP+ (R06571, EC 1.1.1.195). Catalysed by cinnamyl-alcohol dehydrogenase: 107905535, 107925008, 107929599, 107935005, 107938254, 107950586, 107953373, 107958204, 107959681, 121202969.
* Caffeyl alcohol => Coniferyl alcohol. Caffeyl alcohol + S-Adenosyl-L-methionine <=> Coniferyl alcohol + S-Adenosyl-L-homocysteine (R06575, EC 2.1.1.68). Catalysed by caffeic acid 3-O-methyltransferase / acetylserotonin O-methyltransferase / flavone 3'-O-methyltransferase: 107889315, 107889317, 107891421, 107893152, 107895385, 107895907, 107909353, 107915194, 107915880, 107922183, 107929569, 107929578, 107929579, 107929580, 107936289, 107936296, 107937281, 107937285, 107939017, 107940407, 107940417, 107947186, 107948794, 121203455, 121222500, 121224358.
* Coniferyl alcohol => Coniferin. UDP-glucose + Coniferyl alcohol <=> UDP + Coniferin (R02594, EC 2.4.1.111). Catalysed by coniferyl-alcohol glucosyltransferase: 107909375, 107920494, 107926612, 107927767, 107942297, 107942298, 107944089, 107945668.
* Coniferyl alcohol <=> Guaiacyl lignin (R02596, EC 1.11.1.7). Catalysed by peroxidase: 107886544, 107887406, 107887476, 107889497, 107889615, 107890006, 107891116, 107891250, 107892429, 107892853, 107892954, 107893564, 107893565, 107893566, 107893698, 107893939, 107895961, 107895990, 107896146, 107896147, 107896435, 107896436, 107896674, 107898089, 107898474, 107898559, 107898918, 107899656, 107901996, 107903099, 107903254, 107904021, 107904435, 107904826, 107905464, 107905536, 107905931, 107906803, 107907337, 107907735, 107908295, 107908372, 107908967, 107908968, 107909128, 107909481, 107909987, 107910290, 107911223, 107911435, 107912016, 107912929, 107913415, 107913636, 107914313, 107914322, 107914341, 107914564, 107915068, 107915669, 107915918, 107915919, 107915945, 107915957, 107916305, 107916306, 107917026, 107917053, 107917138, 107918292, 107918293, 107918657, 107918973, 107921848, 107921888, 107921914, 107922335, 107924255, 107924885, 107925084, 107925471, 107927057, 107927161, 107928271, 107928492, 107928493, 107928598, 107928809, 107929494, 107930837, 107932531, 107932995, 107933768, 107934116, 107934419, 107934750, 107935061, 107935094, 107936187, 107936315, 107936581, 107936721, 107936823, 107936831, 107936832, 107936833, 107936875, 107937102, 107937110, 107937645, 107938115, 107939266, 107939367, 107939386, 107939396, 107940358, 107940635, 107941539, 107942674, 107943865, 107944980, 107945128, 107945362, 107945392, 107945414, 107945916, 107946327, 107946726, 107947286, 107947594, 107947912, 107948094, 107948610, 107949272, 107949398, 107949407, 107949447, 107951347, 107951876, 107952179, 107953723, 107955572, 107956184, 107957038, 107957949, 107958203, 107958269, 107958290, 107958589, 107958963, 107959823, 107960866, 121202803, 121202811, 121206320, 121206321, 121206323, 121208273, 121209489, 121211110, 121211271, 121214674, 121215488, 121216781, 121217751, 121219268, 121219973, 121220086, 121220788, 121221009, 121221010, 121222166, 121222456, 121223077, 121224414, 121228266, 121229066, 121231926; peroxiredoxin 6: 107896588, 107916248.
* Coniferyl alcohol => 5-Hydroxyconiferyl alcohol. Coniferyl alcohol + NADPH + H+ + Oxygen <=> 5-Hydroxyconiferyl alcohol + NADP+ + H2O (R06573, EC 1.14.13.-). Catalysed by ferulate-5-hydroxylase: 107910902, 107913025, 107913532, 107918995, 107924732, 121223820.
* 5-Hydroxyconiferyl alcohol => Sinapyl alcohol. 5-Hydroxyconiferyl alcohol + S-Adenosyl-L-methionine <=> Sinapyl alcohol + S-Adenosyl-L-homocysteine (R06577, EC 2.1.1.68). Catalysed by caffeic acid 3-O-methyltransferase / acetylserotonin O-methyltransferase / flavone 3'-O-methyltransferase: 107889315, 107889317, 107891421, 107893152, 107895385, 107895907, 107909353, 107915194, 107915880, 107922183, 107929569, 107929578, 107929579, 107929580, 107936289, 107936296, 107937281, 107937285, 107939017, 107940407, 107940417, 107947186, 107948794, 121203455, 121222500, 121224358.
* Sinapyl alcohol => Syringin. UDP-glucose + Sinapyl alcohol <=> UDP + Syringin (R03605, EC 2.4.1.111). Catalysed by coniferyl-alcohol glucosyltransferase: 107909375, 107920494, 107926612, 107927767, 107942297, 107942298, 107944089, 107945668.
* Sinapyl alcohol <=> Syringyl lignin (R03919, EC 1.11.1.7). Catalysed by peroxidase: 107886544, 107887406, 107887476, 107889497, 107889615, 107890006, 107891116, 107891250, 107892429, 107892853, 107892954, 107893564, 107893565, 107893566, 107893698, 107893939, 107895961, 107895990, 107896146, 107896147, 107896435, 107896436, 107896674, 107898089, 107898474, 107898559, 107898918, 107899656, 107901996, 107903099, 107903254, 107904021, 107904435, 107904826, 107905464, 107905536, 107905931, 107906803, 107907337, 107907735, 107908295, 107908372, 107908967, 107908968, 107909128, 107909481, 107909987, 107910290, 107911223, 107911435, 107912016, 107912929, 107913415, 107913636, 107914313, 107914322, 107914341, 107914564, 107915068, 107915669, 107915918, 107915919, 107915945, 107915957, 107916305, 107916306, 107917026, 107917053, 107917138, 107918292, 107918293, 107918657, 107918973, 107921848, 107921888, 107921914, 107922335, 107924255, 107924885, 107925084, 107925471, 107927057, 107927161, 107928271, 107928492, 107928493, 107928598, 107928809, 107929494, 107930837, 107932531, 107932995, 107933768, 107934116, 107934419, 107934750, 107935061, 107935094, 107936187, 107936315, 107936581, 107936721, 107936823, 107936831, 107936832, 107936833, 107936875, 107937102, 107937110, 107937645, 107938115, 107939266, 107939367, 107939386, 107939396, 107940358, 107940635, 107941539, 107942674, 107943865, 107944980, 107945128, 107945362, 107945392, 107945414, 107945916, 107946327, 107946726, 107947286, 107947594, 107947912, 107948094, 107948610, 107949272, 107949398, 107949407, 107949447, 107951347, 107951876, 107952179, 107953723, 107955572, 107956184, 107957038, 107957949, 107958203, 107958269, 107958290, 107958589, 107958963, 107959823, 107960866, 121202803, 121202811, 121206320, 121206321, 121206323, 121208273, 121209489, 121211110, 121211271, 121214674, 121215488, 121216781, 121217751, 121219268, 121219973, 121220086, 121220788, 121221009, 121221010, 121222166, 121222456, 121223077, 121224414, 121228266, 121229066, 121231926; peroxiredoxin 6: 107896588, 107916248.
* 5-Hydroxyconiferyl alcohol <=> 5-Hydroxy-guaiacyl lignin (R07443, EC 1.11.1.7). Catalysed by peroxidase: 107886544, 107887406, 107887476, 107889497, 107889615, 107890006, 107891116, 107891250, 107892429, 107892853, 107892954, 107893564, 107893565, 107893566, 107893698, 107893939, 107895961, 107895990, 107896146, 107896147, 107896435, 107896436, 107896674, 107898089, 107898474, 107898559, 107898918, 107899656, 107901996, 107903099, 107903254, 107904021, 107904435, 107904826, 107905464, 107905536, 107905931, 107906803, 107907337, 107907735, 107908295, 107908372, 107908967, 107908968, 107909128, 107909481, 107909987, 107910290, 107911223, 107911435, 107912016, 107912929, 107913415, 107913636, 107914313, 107914322, 107914341, 107914564, 107915068, 107915669, 107915918, 107915919, 107915945, 107915957, 107916305, 107916306, 107917026, 107917053, 107917138, 107918292, 107918293, 107918657, 107918973, 107921848, 107921888, 107921914, 107922335, 107924255, 107924885, 107925084, 107925471, 107927057, 107927161, 107928271, 107928492, 107928493, 107928598, 107928809, 107929494, 107930837, 107932531, 107932995, 107933768, 107934116, 107934419, 107934750, 107935061, 107935094, 107936187, 107936315, 107936581, 107936721, 107936823, 107936831, 107936832, 107936833, 107936875, 107937102, 107937110, 107937645, 107938115, 107939266, 107939367, 107939386, 107939396, 107940358, 107940635, 107941539, 107942674, 107943865, 107944980, 107945128, 107945362, 107945392, 107945414, 107945916, 107946327, 107946726, 107947286, 107947594, 107947912, 107948094, 107948610, 107949272, 107949398, 107949407, 107949447, 107951347, 107951876, 107952179, 107953723, 107955572, 107956184, 107957038, 107957949, 107958203, 107958269, 107958290, 107958589, 107958963, 107959823, 107960866, 121202803, 121202811, 121206320, 121206321, 121206323, 121208273, 121209489, 121211110, 121211271, 121214674, 121215488, 121216781, 121217751, 121219268, 121219973, 121220086, 121220788, 121221009, 121221010, 121222166, 121222456, 121223077, 121224414, 121228266, 121229066, 121231926; peroxiredoxin 6: 107896588, 107916248.
* Caffeic aldehyde => Coniferyl aldehyde. Caffeic aldehyde + S-Adenosyl-L-methionine <=> Coniferyl aldehyde + S-Adenosyl-L-homocysteine (R06574, EC 2.1.1.68). Catalysed by caffeic acid 3-O-methyltransferase / acetylserotonin O-methyltransferase / flavone 3'-O-methyltransferase: 107889315, 107889317, 107891421, 107893152, 107895385, 107895907, 107909353, 107915194, 107915880, 107922183, 107929569, 107929578, 107929579, 107929580, 107936289, 107936296, 107937281, 107937285, 107939017, 107940407, 107940417, 107947186, 107948794, 121203455, 121222500, 121224358.
* Coniferyl aldehyde => Ferulate. Coniferyl aldehyde + H2O + NAD+ <=> Ferulate + NADH + H+ (R05700, EC 1.2.1.68). Catalysed by coniferyl-aldehyde dehydrogenase: 107901219, 107916427, 107930845, 107932952, 107933001, 107962664.
* Ferulate => Feruloyl-CoA. ATP + Ferulate + CoA <=> AMP + Diphosphate + Feruloyl-CoA (R02194, EC 6.2.1.12). Catalysed by 4-coumarate--CoA ligase: 107886731, 107888070, 107891158, 107897473, 107906026, 107907481, 107908281, 107912089, 107913823, 107921605, 107924212, 107924716, 107927147, 107927154, 107931451, 107936009, 107938562, 107941372, 107942427, 107950562, 107958337, 107963914, 121219323, 121229197.
* 5-Hydroxyferuloyl-CoA => 5-Hydroxyconiferaldehyde. 5-Hydroxyferuloyl-CoA + NADPH + H+ <=> 5-Hydroxyconiferaldehyde + CoA + NADP+ (R06569, EC 1.2.1.44). Catalysed by cinnamoyl-CoA reductase: 107906426, 107958455.
* 5-Hydroxyconiferaldehyde => 5-Hydroxyconiferyl alcohol. 5-Hydroxyconiferaldehyde + NADPH + H+ <=> 5-Hydroxyconiferyl alcohol + NADP+ (R06570, EC 1.1.1.195). Catalysed by cinnamyl-alcohol dehydrogenase: 107905535, 107925008, 107929599, 107935005, 107938254, 107950586, 107953373, 107958204, 107959681, 121202969; cinnamyl-alcohol dehydrogenase: 107894114, 107902054, 107910610, 107930381, 107951045.
* 5-Hydroxyferuloyl-CoA => Sinapoyl-CoA. 5-Hydroxyferuloyl-CoA + S-Adenosyl-L-methionine <=> Sinapoyl-CoA + S-Adenosyl-L-homocysteine (R06578, EC 2.1.1.104). Catalysed by caffeoyl-CoA O-methyltransferase: 107894281, 107894282, 107898325, 107898327, 107901135, 107932849, 107933364, 107938099, 107940192, 107943854, 107945134, 107953385, 107962681.
* Sinapoyl-CoA => Sinapoyl aldehyde. Sinapoyl aldehyde + CoA + NADP+ <=> Sinapoyl-CoA + NADPH + H+ (R02220, EC 1.2.1.44). Catalysed by cinnamoyl-CoA reductase: 107906426, 107958455.
* Sinapoyl aldehyde => Sinapate. Sinapoyl aldehyde + NAD+ + H2O <=> Sinapate + NADH + H+ (R07441, EC 1.2.1.68). Catalysed by coniferyl-aldehyde dehydrogenase: 107901219, 107916427, 107930845, 107932952, 107933001, 107962664.
* Sinapate => Sinapoyl-CoA. ATP + Sinapate + CoA <=> AMP + Diphosphate + Sinapoyl-CoA (R02221, EC 6.2.1.12). Catalysed by 4-coumarate--CoA ligase: 107886731, 107888070, 107891158, 107897473, 107906026, 107907481, 107908281, 107912089, 107913823, 107921605, 107924212, 107924716, 107927147, 107927154, 107931451, 107936009, 107938562, 107941372, 107942427, 107950562, 107958337, 107963914, 121219323, 121229197.
* Sinapoyl aldehyde => Sinapate. Sinapoyl aldehyde + NADP+ + H2O <=> Sinapate + NADPH + H+ (R07442, EC 1.2.1.68). Catalysed by coniferyl-aldehyde dehydrogenase: 107901219, 107916427, 107930845, 107932952, 107933001, 107962664.
* Ferulate => 5-Hydroxyferulic acid. Ferulate + NADPH + H+ + Oxygen <=> 5-Hydroxyferulic acid + NADP+ + H2O (R07440, EC 1.14.13.-). Catalysed by ferulate-5-hydroxylase: 107910902, 107913025, 107913532, 107918995, 107924732, 121223820.
* 5-Hydroxyferulic acid => Sinapate. S-Adenosyl-L-methionine + 5-Hydroxyferulic acid <=> S-Adenosyl-L-homocysteine + Sinapate (R02379, EC 2.1.1.68). Catalysed by caffeic acid 3-O-methyltransferase / acetylserotonin O-methyltransferase / flavone 3'-O-methyltransferase: 107889315, 107889317, 107891421, 107893152, 107895385, 107895907, 107909353, 107915194, 107915880, 107922183, 107929569, 107929578, 107929579, 107929580, 107936289, 107936296, 107937281, 107937285, 107939017, 107940407, 107940417, 107947186, 107948794, 121203455, 121222500, 121224358.
* 5-Hydroxyferulic acid => 5-Hydroxyferuloyl-CoA. 5-Hydroxyferulic acid + CoA + ATP <=> 5-Hydroxyferuloyl-CoA + AMP + Diphosphate (R06583, EC 6.2.1.12). Catalysed by 4-coumarate--CoA ligase: 107886731, 107888070, 107891158, 107897473, 107906026, 107907481, 107908281, 107912089, 107913823, 107921605, 107924212, 107924716, 107927147, 107927154, 107931451, 107936009, 107938562, 107941372, 107942427, 107950562, 107958337, 107963914, 121219323, 121229197.
* Coniferyl aldehyde => Ferulate. Coniferyl aldehyde + H2O + NADP+ <=> Ferulate + NADPH + H+ (R05701, EC 1.2.1.68). Catalysed by coniferyl-aldehyde dehydrogenase: 107901219, 107916427, 107930845, 107932952, 107933001, 107962664.
* Caffeate => Caffeoyl-CoA. ATP + Caffeate + CoA <=> AMP + Diphosphate + Caffeoyl-CoA (R01943, EC 6.2.1.12). Catalysed by 4-coumarate--CoA ligase: 107886731, 107888070, 107891158, 107897473, 107906026, 107907481, 107908281, 107912089, 107913823, 107921605, 107924212, 107924716, 107927147, 107927154, 107931451, 107936009, 107938562, 107941372, 107942427, 107950562, 107958337, 107963914, 121219323, 121229197.
* Caffeate => Ferulate. S-Adenosyl-L-methionine + Caffeate <=> S-Adenosyl-L-homocysteine + Ferulate (R03366, EC 2.1.1.68). Catalysed by caffeic acid 3-O-methyltransferase / acetylserotonin O-methyltransferase / flavone 3'-O-methyltransferase: 107889315, 107889317, 107891421, 107893152, 107895385, 107895907, 107909353, 107915194, 107915880, 107922183, 107929569, 107929578, 107929579, 107929580, 107936289, 107936296, 107937281, 107937285, 107939017, 107940407, 107940417, 107947186, 107948794, 121203455, 121222500, 121224358.
* 4-Coumaryl alcohol => 4-Hydroxycinnamyl alcohol 4-D-glucoside. UDP-glucose + 4-Coumaryl alcohol <=> UDP + 4-Hydroxycinnamyl alcohol 4-D-glucoside (R04005, EC 2.4.1.111). Catalysed by coniferyl-alcohol glucosyltransferase: 107909375, 107920494, 107926612, 107927767, 107942297, 107942298, 107944089, 107945668.
* 4-Coumaryl alcohol <=> p-Hydroxyphenyl lignin (R04007, EC 1.11.1.7). Catalysed by peroxidase: 107886544, 107887406, 107887476, 107889497, 107889615, 107890006, 107891116, 107891250, 107892429, 107892853, 107892954, 107893564, 107893565, 107893566, 107893698, 107893939, 107895961, 107895990, 107896146, 107896147, 107896435, 107896436, 107896674, 107898089, 107898474, 107898559, 107898918, 107899656, 107901996, 107903099, 107903254, 107904021, 107904435, 107904826, 107905464, 107905536, 107905931, 107906803, 107907337, 107907735, 107908295, 107908372, 107908967, 107908968, 107909128, 107909481, 107909987, 107910290, 107911223, 107911435, 107912016, 107912929, 107913415, 107913636, 107914313, 107914322, 107914341, 107914564, 107915068, 107915669, 107915918, 107915919, 107915945, 107915957, 107916305, 107916306, 107917026, 107917053, 107917138, 107918292, 107918293, 107918657, 107918973, 107921848, 107921888, 107921914, 107922335, 107924255, 107924885, 107925084, 107925471, 107927057, 107927161, 107928271, 107928492, 107928493, 107928598, 107928809, 107929494, 107930837, 107932531, 107932995, 107933768, 107934116, 107934419, 107934750, 107935061, 107935094, 107936187, 107936315, 107936581, 107936721, 107936823, 107936831, 107936832, 107936833, 107936875, 107937102, 107937110, 107937645, 107938115, 107939266, 107939367, 107939386, 107939396, 107940358, 107940635, 107941539, 107942674, 107943865, 107944980, 107945128, 107945362, 107945392, 107945414, 107945916, 107946327, 107946726, 107947286, 107947594, 107947912, 107948094, 107948610, 107949272, 107949398, 107949407, 107949447, 107951347, 107951876, 107952179, 107953723, 107955572, 107956184, 107957038, 107957949, 107958203, 107958269, 107958290, 107958589, 107958963, 107959823, 107960866, 121202803, 121202811, 121206320, 121206321, 121206323, 121208273, 121209489, 121211110, 121211271, 121214674, 121215488, 121216781, 121217751, 121219268, 121219973, 121220086, 121220788, 121221009, 121221010, 121222166, 121222456, 121223077, 121224414, 121228266, 121229066, 121231926; peroxiredoxin 6: 107896588, 107916248.
* 5-O-Caffeoylshikimic acid => Caffeate. 5-O-Caffeoylshikimic acid + H2O <=> Caffeate + Shikimate (R10701, EC 3.1.1.-). Catalysed by caffeoylshikimate esterase: 107886647, 107897770, 107909565, 107912371, 107913659, 107922765, 107927194, 107927278, 107930665, 107942924, 107949563, 107951875.

Compounds on the reference map, across all species:
L-Phenylalanine; L-Tyrosine; p-Coumaroyl-CoA; Spermidine; Caffeoyl-CoA; Feruloyl-CoA; Sinapoyl-CoA; trans-Cinnamate; Sinapate; Cinnamoyl-CoA; Coniferyl alcohol; Coniferin; 4-Coumarate; Chlorogenate; Cinnamaldehyde; Sinapine; 1-O-Sinapoyl-beta-D-glucose; Caffeate; Ferulate; Syringin; Sinapyl alcohol; 4-Coumaryl alcohol; Coniferyl aldehyde; Sinapoyl malate; 4-Coumaroylshikimate; 3-(2-Carboxyethenyl)-cis,cis-muconate; 4-Hydroxycinnamyl aldehyde; Sinapoyl aldehyde; 5-Hydroxyferulic acid; 4-Hydroxystyrene; 4-Hydroxycinnamyl alcohol 4-D-glucoside; 4-Vinylcatechol; Anethole; 5-O-Caffeoylshikimic acid; Estragole; Eugenol; Methyleugenol; Isoeugenol; Methylisoeugenol; Caffeic aldehyde; 5-Hydroxyferuloyl-CoA; 5-Hydroxyconiferaldehyde; 5-Hydroxyconiferyl alcohol; Caffeyl alcohol; p-Coumaroyl quinic acid; p-Hydroxyphenyl lignin; Guaiacyl lignin; Syringyl lignin; 5-Hydroxy-guaiacyl lignin; Chavicol; N1,N5,N10-Tricoumaroyl spermidine; N1,N5,N10-Tricaffeoyl spermidine; N1,N5,N10-Triferuloyl spermidine; N1,N5,N10-Tri(hydroxyferuloyl) spermidine; N1,N5-Di(hydroxyferuloyl)-N10-sinapoyl spermidine; Coniferyl acetate; Isochavicol; Coumaryl acetate

Modules complete in this genome:
* Flavanone biosynthesis, phenylalanine => naringenin (M00137)
* Monolignol biosynthesis, phenylalanine/tyrosine => monolignol (M00039)

Related pathways:
* Ubiquinone and other terpenoid-quinone biosynthesis; Phenylalanine, tyrosine and tryptophan biosynthesis; Flavonoid biosynthesis; Stilbenoid, diarylheptanoid and gingerol biosynthesis
